Protein biosynthesis > aminoacyl-tRNA synthetase activities > cysteine-tRNA ligase
Marchantia polymorpha, MapMan bin assignment (PLAZA 5.0)

Identifier: 17.2.5
Parent bin: Protein biosynthesis > aminoacyl-tRNA synthetase activities

Genes assigned to this bin (2):
- Mapoly0101s0005
- Mapoly0047s0029
